Organism: Senna tora. Proteins placed by automatic annotation (unreviewed entries).

Sub-pathway: agmatine from L-arginine
Step 1 of 1: arginine decarboxylase (EC 4.1.1.19). Genes: G2W53_031807 (A0A834W9R4)
  L-arginine + H(+) = agmatine + CO2 [RHEA:17641]

Pathway: agmatine biosynthesis (amine and polyamine biosynthesis) in Senna tora.
